Platinum drug resistance - Neomonachus schauinslandi (Hawaiian monk seal)
KEGG pathway nsu01524
Organism: Neomonachus schauinslandi (Hawaiian monk seal) (Eukaryotes > Animals > Mammals > Carnivora)
Derived from the reference map by orthology, which does not show that the pathway is active here.
Class: Human Diseases > Drug resistance: antineoplastic

[Interactions and regulation (reference wiring, genes placed by orthology)]
- 110572649 [CDKN2A] inhibits MDM2.
- MDM2 inhibits TP53.
- TP53 induces expression of FAS, BAX, BAK1, PMAIP1 and BBC3 (this link is lost in the disease state).
- FASLG activates FAS.
- FAS activates FADD.
- FADD activates CASP8.
- CASP8 activates CASP3 and BID.
- CASP8 activates ATM and TP53 by phosphorylation.
- ATM activates TP53 by phosphorylation.
- ERBB2 activates PIK3CB group (PIK3CB, PIK3CD, PIK3CA, PIK3R2, PIK3R1, 110575009 [PIK3R1_2_3]).
- ERBB2 indirectly activates MAPK1/MAPK3.
- PIK3CB group activates PDPK1.
- PDPK1 activates AKT1/AKT3/AKT2.
- AKT1/AKT3/AKT2 activates CDKN1A by phosphorylation.
- AKT1/AKT3/AKT2 inhibits BAD and CASP9 by phosphorylation.
- AKT1/AKT3/AKT2 indirectly activates BIRC3 group (BIRC3, BIRC2, XIAP, BIRC5).
- BIRC3 group inhibits CASP3 and CASP9.
- CASP9 activates CASP3.
- CDKN1A inhibits CASP3 and MAP3K5.
- BAD inhibits BCL2L1 and BCL2.
- BCL2 inhibits BAX and BAK1.
- BCL2L1 inhibits BAX and BAK1.
- MAPK1/MAPK3 inhibits BAD by phosphorylation.
- 110575385 [CYC] group (110575385 [CYC], 110579961 [CYC], 110592054 [CYC], 110594255 [CYC]) activates CASP9.
- PMAIP1 inhibits BCL2L1 and BCL2.
- BBC3 inhibits BCL2L1 and BCL2.

[Genes]
- MGST2 (110571225): microsomal glutathione S-transferase 2 [K00799; EC 2.5.1.18]
- 110573775: glutathione S-transferase [K00799; EC 2.5.1.18]
- 110578389: glutathione S-transferase [K00799; EC 2.5.1.18]
- 110578390: glutathione S-transferase [K00799; EC 2.5.1.18]
- 110578391: glutathione S-transferase [K00799; EC 2.5.1.18]
- 110578394: glutathione S-transferase [K00799; EC 2.5.1.18]
- 110580326: glutathione S-transferase [K00799; EC 2.5.1.18]
- GSTM3 (110580360): glutathione S-transferase Mu 3 isoform X1 [K00799; EC 2.5.1.18]
- MGST1 (110580843): microsomal glutathione S-transferase 1 isoform X1 [K00799; EC 2.5.1.18]
- 110582011: glutathione S-transferase [K00799; EC 2.5.1.18]
- 110582041: glutathione S-transferase [K00799; EC 2.5.1.18]
- GSTA4 (110582203): glutathione S-transferase A4 [K00799; EC 2.5.1.18]
- MGST3 (110588128): microsomal glutathione S-transferase 3 [K00799; EC 2.5.1.18]
- GSTO1 (110589698): glutathione S-transferase omega-1 isoform X1 [K00799; EC 2.5.1.18]
- 110589699: glutathione S-transferase [K00799; EC 2.5.1.18]
- PIK3CB (110570825): phosphatidylinositol 4,5-bisphosphate 3-kinase catalytic subunit beta isoform [K00922; EC 2.7.1.153]
- PIK3CD (110575119): phosphatidylinositol 4,5-bisphosphate 3-kinase catalytic subunit delta isoform isoform X1 [K00922; EC 2.7.1.153]
- PIK3CA (110582352): phosphatidylinositol 4,5-bisphosphate 3-kinase catalytic subunit alpha isoform [K00922; EC 2.7.1.153]
- BAD (110575945): bcl2-associated agonist of cell death isoform X1 [K02158]
- BAX (110572854): apoptosis regulator BAX isoform X3 [K02159]
- BCL2 (110577152): apoptosis regulator Bcl-2 isoform X1 [K02161]
- CASP3 (110584089): caspase-3 isoform X1 [K02187; EC 3.4.22.56]
- REV3L (110583690): DNA polymerase zeta [K02350; EC 2.7.7.7]
- FADD (110576065): FAS-associated death domain protein [K02373]
- PIK3R2 (110574558): phosphatidylinositol 3-kinase regulatory subunit beta isoform X1 [K02649]
- 110575009: phosphoinositide-3-kinase regulatory subunit alpha/beta/delta [K02649]
- PIK3R1 (110591287): phosphatidylinositol 3-kinase regulatory subunit alpha isoform X1 [K02649]
- TOP2B (110570861): DNA topoisomerase 2-beta isoform X2 [K03164; EC 5.6.2.2]
- TOP2A (110593311): DNA topoisomerase 2-alpha [K03164; EC 5.6.2.2]
- POLH (110582069): DNA polymerase eta [K03509; EC 2.7.7.7]
- MAPK1 (110578336): mitogen-activated protein kinase 1 isoform X1 [K04371; EC 2.7.11.24]
- MAPK3 (110589825): mitogen-activated protein kinase 3 [K04371; EC 2.7.11.24]
- FASLG (110574012): tumor necrosis factor ligand superfamily member 6 isoform X1 [K04389]
- FAS (110585971): tumor necrosis factor receptor superfamily member 6 [K04390]
- CASP8 (110592166): caspase-8 [K04398; EC 3.4.22.61]
- CASP9 (110574689): caspase-9 isoform X2 [K04399; EC 3.4.22.62]
- MAP3K5 (110583064): mitogen-activated protein kinase kinase kinase 5 [K04426; EC 2.7.11.25]
- TP53 (110584444): cellular tumor antigen p53 [K04451]
- AKT1 (110571694): RAC-alpha serine/threonine-protein kinase [K04456; EC 2.7.11.1]
- AKT3 (110574156): RAC-gamma serine/threonine-protein kinase [K04456; EC 2.7.11.1]
- AKT2 (110590250): RAC-beta serine/threonine-protein kinase [K04456; EC 2.7.11.1]
- BCL2L1 (110579449): bcl-2-like protein 1 isoform X1 [K04570]
- XIAP (110577355): E3 ubiquitin-protein ligase XIAP isoform X1 [K04725; EC 2.3.2.27]
- BID (110580739): BH3-interacting domain death agonist isoform X1 [K04726]
- ATM (110586182): serine-protein kinase ATM [K04728; EC 2.7.11.1]
- ERBB2 (110593180): receptor tyrosine-protein kinase erbB-2 isoform X5 [K05083; EC 2.7.10.1]
- ABCC2 (110589460): ATP-binding cassette, subfamily C (CFTR/MRP), member 2 [K05666]
- PDPK1 (110587808): 3-phosphoinositide-dependent protein kinase 1 [K06276; EC 2.7.11.1]
- 110572649: cyclin-dependent kinase inhibitor 2A-like [K06621]
- CDKN1A (110575681): cyclin-dependent kinase inhibitor 1 isoform X2 [K06625]
- MDM2 (110570608): E3 ubiquitin-protein ligase Mdm2 [K06643; EC 2.3.2.27]
- BIRC5 (110572500): baculoviral IAP repeat-containing protein 5 [K08731]
- MLH1 (110594335): DNA mismatch repair protein MLH1 [K08734]
- MSH2 (110590418): DNA mismatch repair protein MSH2 [K08735]
- MSH3 (110589212): DNA mismatch repair protein MSH3 [K08736]
- MSH6 (110590449): DNA mismatch repair protein MSH6 [K08737]
- 110575385: cytochrome c [K08738]
- 110579961: cytochrome c [K08738]
- 110592054: cytochrome c [K08738]
- 110594255: cytochrome c [K08738]
- PMAIP1 (110577139): phorbol-12-myristate-13-acetate-induced protein 1 isoform X1 [K10131]
- BBC3 (110572803): bcl-2-binding component 3 [K10132]
- BRCA1 (110573207): breast cancer type 1 susceptibility protein isoform X1 [K10605; EC 2.3.2.27]
- XPA (110581835): DNA-repair protein complementing XP-A cells [K10847]
- ERCC1 (110572685): DNA excision repair protein ERCC-1 [K10849]
- BAK1 (110575593): bcl-2 homologous antagonist/killer [K14021]
- SLC31A1 (110581554): solute carrier family 31 (copper transporter), member 1 [K14686]
- BIRC3 (110586349): baculoviral IAP repeat-containing protein 3 isoform X1 [K16060]
- BIRC2 (110586350): baculoviral IAP repeat-containing protein 2 [K16060]
- ATP7B (110570325): P-type Cu+ transporter [K17686; EC 7.2.2.8]
- ATP7A (110570828): P-type Cu+ transporter [K17686; EC 7.2.2.8]
- 110570615: glutathione S-transferase P [K23790; EC 2.5.1.18]
- 110571000: glutathione S-transferase P [K23790; EC 2.5.1.18]
- 110576049: glutathione S-transferase P [K23790; EC 2.5.1.18]
- 110576050: glutathione S-transferase P [K23790; EC 2.5.1.18]
- 110582361: glutathione S-transferase P [K23790; EC 2.5.1.18]
